Protein translocation > nucleus > nucleocytoplasmic transport > cargo receptor activities > export karyopherin (XPO1)
Durio zibethinus, MapMan bin assignment (PLAZA 5.0)

Identifier: 23.5.1.2.9
Parent bin: Protein translocation > nucleus > nucleocytoplasmic transport > cargo receptor activities

Genes assigned to this bin (2):
- Duzib177G0222
- Duzib128G0913
